Sterol Biosynthesis in Mycoplasma orale ATCC 23714
Subsystem of EMBL GEMs Mycoplasma orale ATCC 23714, a genome-scale metabolic model of Mycoplasma orale ATCC 23714. It holds 3 reactions.
The model file names no subsystems; reactions are grouped by the subsystem or pathway that their identifiers have in BiGG, VMH, KEGG or MetaCyc, so a group may be only a fragment of its pathway.

1. Mevalonate kinase  gtp (MEVK3), EC 2.7.1.36
   GTP + R Mevalonate → GDP + H+ + R 5 Phosphomevalonate  (cytosol)

2. Phosphomevalonate kinase (PMEVK), EC 2.7.4.2
   ATP + R 5 Phosphomevalonate → ADP + R 5 Diphosphomevalonate  (cytosol)

3. Diphosphomevalonate decarboxylase (DPMVD), EC 4.1.1.33
   ATP + R 5 Diphosphomevalonate → ADP + CO2 + Isopentenyl diphosphate + Phosphate  (cytosol)